# Pentose and glucuronate interconversions - Radiobacillus kanasensis
KEGG pathway rax00040
Organism: Radiobacillus kanasensis (Prokaryotes > Bacteria > Bacilli > Radiobacillus)
Derived from the reference map by orthology, which does not show that the pathway is active here.
Class: Metabolism > Carbohydrate metabolism

Galacturonate degradation, bacteria, galacturonate => pyruvate + glyceraldehyde-3P (module M00631, partly present)
1) D-Galacturonate <=> D-Tagaturonate (R01983, EC 5.3.1.12). Catalysed by glucuronate isomerase: uxaC (KO561_16450).
2) D-Tagaturonate => D-Altronate. D-Altronate + NAD+ <=> D-Tagaturonate + NADH + H+ (R02555, EC 1.1.1.58). Catalysed by tagaturonate reductase: KO561_16345.
3) D-Altronate => 2-Dehydro-3-deoxy-D-gluconate. D-Altronate <=> 2-Dehydro-3-deoxy-D-gluconate + H2O (R01540, EC 4.2.1.7). Catalysed by altronate hydrolase: KO561_16350.
4) 2-Dehydro-3-deoxy-D-gluconate <=> 2-Dehydro-3-deoxy-6-phospho-D-gluconate. ATP + 2-Dehydro-3-deoxy-D-gluconate <=> ADP + 2-Dehydro-3-deoxy-6-phospho-D-gluconate (R01541, EC 2.7.1.45). Catalysed by 2-dehydro-3-deoxygluconokinase: KO561_16010.
5) 2-Dehydro-3-deoxy-6-phospho-D-gluconate <=> Pyruvate + D-Glyceraldehyde 3-phosphate. Reaction R05605. No gene is listed for this step.

Further reactions
- UDP-glucose <=> UDP-glucuronate. UDP-glucose + H2O + 2 NAD+ <=> UDP-glucuronate + 2 NADH + 2 H+ (R00286, EC 1.1.1.22). Catalysed by UDPglucose 6-dehydrogenase: KO561_17115.
- Xylitol <=> D-Xylulose. Xylitol + NAD+ <=> D-Xylulose + NADH + H+ (R01896, EC 1.1.1.14). Catalysed by L-iditol 2-dehydrogenase: KO561_01070, KO561_01080.
- D-Xylulose <=> D-Xylulose 5-phosphate. ATP + D-Xylulose <=> ADP + D-Xylulose 5-phosphate (R01639, EC 2.7.1.17). Catalysed by xylulokinase: xylB (KO561_16255).
- D-Glucose 1-phosphate => UDP-glucose. UTP + D-Glucose 1-phosphate <=> Diphosphate + UDP-glucose (R00289, EC 2.7.7.9). Catalysed by UTP--glucose-1-phosphate uridylyltransferase: galU (KO561_15215), galU (KO561_16925), galU (KO561_17120).
- D-Glucuronate <=> D-Fructuronate (R01482, EC 5.3.1.12). Catalysed by glucuronate isomerase: uxaC.
- D-Mannonate <=> 2-Dehydro-3-deoxy-D-gluconate. D-Mannonate <=> 2-Dehydro-3-deoxy-D-gluconate + H2O (R05606, EC 4.2.1.8). Catalysed by mannonate dehydratase: uxuA (KO561_07590), uxuA (KO561_16485).
- D-Xylose => D-Xylonolactone. D-Xylose + NAD+ <=> D-Xylonolactone + NADH + H+ (R01429, EC 1.1.1.121, 1.1.1.175). Catalysed by D-xylose 1-dehydrogenase (NADP+, D-xylono-1,5-lactone-forming): KO561_15395.
- 2,5-Dioxopentanoate => 2-Oxoglutarate. 2,5-Dioxopentanoate + NAD+ + H2O <=> 2-Oxoglutarate + NADH + H+ (R11768, EC 1.2.1.-). Catalysed by alpha-ketoglutaric semialdehyde dehydrogenase: KO561_16770.
- D-Xylose => D-Xylonolactone. D-Xylose + NADP+ <=> D-Xylonolactone + NADPH + H+ (R01430, EC 1.1.1.179). Catalysed by D-xylose 1-dehydrogenase (NADP+, D-xylono-1,5-lactone-forming): KO561_15395.
- D-Xylose <=> D-Xylulose (R01432, EC 5.3.1.5). Catalysed by xylose isomerase: xylA (KO561_16260).
- 5-Dehydro-4-deoxy-D-glucuronate <=> (4S)-4,6-Dihydroxy-2,5-dioxohexanoate (R04383, EC 5.3.1.17). Catalysed by 4-deoxy-L-threo-5-hexosulose-uronate ketol-isomerase: kduI (KO561_16340).
- 2-Dehydro-3-deoxy-D-gluconate <=> (4S)-4,6-Dihydroxy-2,5-dioxohexanoate. 2-Dehydro-3-deoxy-D-gluconate + NAD+ <=> (4S)-4,6-Dihydroxy-2,5-dioxohexanoate + NADH + H+ (R01542, EC 1.1.1.127). Catalysed by 2-dehydro-3-deoxy-D-gluconate 5-dehydrogenase: kduD (KO561_16425).
- D-Ribulose 5-phosphate <=> D-Xylulose 5-phosphate (R01529, EC 5.1.3.1). Catalysed by ribulose-phosphate 3-epimerase: rpe (KO561_08635).
- D-Ribulose <=> D-Ribulose 5-phosphate. ATP + D-Ribulose <=> ADP + D-Ribulose 5-phosphate (R01526, EC 2.7.1.16). Catalysed by L-ribulokinase: KO561_01930.
- L-Arabinose <=> L-Ribulose (R01761, EC 5.3.1.4). Catalysed by L-arabinose isomerase: araA (KO561_01935).
- L-Ribulose <=> L-Ribulose 5-phosphate. ATP + L-Ribulose <=> ADP + L-Ribulose 5-phosphate (R02439, EC 2.7.1.16). Catalysed by L-ribulokinase: KO561_01930.
- L-Ribulose 5-phosphate <=> D-Xylulose 5-phosphate (R05850, EC 5.1.3.4). Catalysed by L-ribulose-5-phosphate 4-epimerase: araD (KO561_01925).
